# Homologous recombination - Lytechinus variegatus (green sea urchin)
KEGG pathway lvg03440
Organism: Lytechinus variegatus (green sea urchin) (Eukaryotes > Animals > other Deuterostomes > Echinoderms)
The steps and any description are KEGG's general ones. This genome's genes are matched to them by orthology.
Class: Genetic Information Processing > Replication and repair

Homologous recombination (HR) is essential for the accurate repair of DNA double-strand breaks (DSBs), potentially lethal lesions. HR takes place in the late S-G2 phase of the cell cycle and involves the generation of a single-stranded region of DNA, followed by strand invasion, formation of a Holliday junction, DNA synthesis using the intact strand as a template, branch migration and resolution. It is investigated that RecA/Rad51 family proteins play a central role. The breast cancer susceptibility protein Brca2 and the RecQ helicase BLM (Bloom syndrome mutated) are tumor suppressors that maintain genome integrity, at least in part, through HR.

## Interactions and regulation (reference wiring, genes placed by orthology)
* Key: -> activation, -| inhibition, => induced expression, =| repressed expression, --- binding, -+- dissociation, ..> indirect effect, -/- lost interaction, ... state change.
* 121414022 [RAD50] --- 121419941 [MRE11]/121420030 [MRE11]
* 121408396 [BRIP1]/121408459 [BRIP1] --- topbp1
* 121423931 [BABAM] --- babam2; brcc3

## Genes
* ssbp1 (121406012): single-stranded DNA-binding protein, mitochondrial-like [K03111]
* 121414022: DNA repair protein RAD50-like [K10866; EC 3.6.-.-]
* 121419941: double-strand break repair protein MRE11-like isoform X1 [K10865]
* 121420030: double-strand break repair protein MRE11-like [K10865]
* 121413326: serine-protein kinase ATM-like [K04728; EC 2.7.11.1]
* 121413403: serine-protein kinase ATM-like [K04728; EC 2.7.11.1]
* 121426164: BRCA1-associated RING domain protein 1-like [K10683]
* 121408396: Fanconi anemia group J protein homolog [K15362; EC 5.6.2.3]
* 121408459: Fanconi anemia group J protein homolog [K15362; EC 5.6.2.3]
* topbp1 (121411613): DNA topoisomerase 2-binding protein 1-like isoform X1 [K10728]
* 121423931: BRISC and BRCA1-A complex member 1-like [K20776]
* babam2 (121418358): BRISC and BRCA1-A complex member 2-like [K12173]
* brcc3 (121430132): lys-63-specific deubiquitinase BRCC36-like [K11864; EC 3.4.19.-]
* 121410173: 26S proteasome complex subunit SEM1-like [K10881]
* sycp3 (121421732): synaptonemal complex protein 3-like [K19528]
* 121408790: replication protein A 70 kDa DNA-binding subunit-like isoform X1 [K07466]
* 121430859: replication protein A 32 kDa subunit-B-like [K10739]
* rpa3 (121426129): replication protein A 14 kDa subunit-like [K10740]
* rad51 (121418385): DNA repair protein RAD51 homolog 1 [K04482]
* rad52 (121411434): uncharacterized protein LOC121411434 [K10873]
* rad51b (121419394): DNA repair protein RAD51 homolog 2-like [K10869]
* rad51c (121409050): DNA repair protein RAD51 homolog 3-like [K10870]
* rad51d (121408939): DNA repair protein RAD51 homolog 4-like [K10871]
* 121426105: DNA repair protein XRCC2-like [K10879]
* xrcc3 (121418445): DNA repair protein XRCC3-like [K10880]
* 121424112: DNA repair and recombination protein RAD54-like [K10875; EC 5.6.2.-]
* 121409042: DNA repair and recombination protein RAD54B-like isoform X1 [K10877; EC 5.6.2.-]
* 121421151: DNA polymerase delta catalytic subunit-like isoform X1 [K02327; EC 2.7.7.7]
* 121422360: DNA polymerase delta subunit 2-like [K02328]
* 121422830: DNA polymerase delta subunit 2-like [K02328]
* pold3 (121429881): DNA polymerase delta subunit 3-like [K03504]
* 121408448: DNA polymerase delta subunit 4-like [K03505]
* 121408512: DNA polymerase delta subunit 4-like [K03505]
* 121413916: probable Werner syndrome ATP-dependent helicase homolog 1 [K10901; EC 5.6.2.4]
* 121415544: Bloom syndrome protein homolog isoform X1 [K10901; EC 5.6.2.4]
* 121421605: DNA topoisomerase 3-beta-1-like [K03165; EC 5.6.2.1]
* 121421643: DNA topoisomerase 3-beta-1-like [K03165; EC 5.6.2.1]
* 121422496: DNA topoisomerase 3-alpha-like isoform X1 [K03165; EC 5.6.2.1]
* mus81 (121410652): crossover junction endonuclease MUS81-like [K08991; EC 3.1.22.-]
* eme1 (121422778): crossover junction endonuclease EME1-like isoform X1 [K10882; EC 3.1.22.-]
